Phosphatidylglycerol biosynthesis in Plasmodium yoelii 17X

Class: Phospholipid metabolism. Proteins placed by automatic annotation (unreviewed entries).

Sub-pathway: phosphatidylglycerol from CDP-diacylglycerol
Step 1 of 2: CDP-diacylglycerol--glycerol-3-phosphate 1-phosphatidyltransferase (EC 2.7.8.5). Genes: YYC_05376 (V7PAD9)
  a CDP-1,2-diacyl-sn-glycerol + sn-glycerol 3-phosphate = a 1,2-diacyl-sn-glycero-3-phospho-(1'-sn-glycero-3'-phosphate) + CMP + H(+) [RHEA:12593]
